MapMan bin: Lipid metabolism > lipid trafficking > endoplasmic reticulum-plastid lipid transfer > phospholipid transverse translocation > ALA-ALIS flippase complex > regulatory component ALIS
Species: Spirodela polyrhiza
Database: MapMan bin assignment (MapMan store resource 545)
Identifier: 5.7.3.1.1.2
Parent bin: Lipid metabolism > lipid trafficking > endoplasmic reticulum-plastid lipid transfer > phospholipid transverse translocation > ALA-ALIS flippase complex

Genes assigned to this bin (3):
- spipo13g0057700
- spipo17g0034700
- spipo32g0011200
